Other Amino Acid Metabolism in Azorhizobium doebereinerae UFLA1 100
Subsystem of EMBL GEMs Azorhizobium doebereinerae UFLA1 100, a genome-scale metabolic model of Azorhizobium doebereinerae UFLA1 100. It holds 3 reactions and 3 genes.
The model file names no subsystems; reactions are grouped by the subsystem or pathway that their identifiers have in BiGG, VMH, KEGG or MetaCyc, so a group may be only a fragment of its pathway.

1. Choline dehydrogenase, EC 1.1.1.1
   Choline + NAD+ -> Betaine aldehyde + H+ + NADH  (cytosol)
   Genes: WP_029004015.1 or WP_035714553.1

2. D amino acid oxidase, EC 1.4.3.3
   D-Alanine + H2O + O2 -> Hydrogen peroxide + Ammonium + Pyruvate  (cytosol)
   Genes: WP_029002685.1

3. G glutamyltransferase, EC 2.3.2.2
   L-Alanine + Reduced glutathione -> Cys-Gly + 5 L Glutamyl L alanine  (cytosol)